Ubiquinone biosynthesis in Kozakia baliensis DSM 14400

Genome GCF_001787335.1 (Alphaproteobacteria); 5 of 9 orthologous groups present.

- UbiC, Chorismate lyase (COG3161; EC 4.1.3.40): A0U89_RS02690 (WP_070402015.1, 182 aa)
- UbiA, 4-hydroxybenzoate polyprenyltransferase (COG0382; EC 2.5.1.39): A0U89_RS04340 (WP_070402239.1, 305 aa)
- UbiH, 2-polyprenyl-6-methoxyphenol hydroxylase (COG0654; EC 1.14.13.240): A0U89_RS04960 (WP_070402322.1, 377 aa), A0U89_RS05725 (WP_070403657.1, 400 aa), A0U89_RS13470 (WP_070403473.1, 408 aa)
- AarF, Probable protein kinase of UbiI (COG0661): A0U89_RS03535 (WP_070402124.1, 455 aa)
- UbiG, 2-polyprenyl-6-hydroxyphenol methylase (COG2227; EC 2.1.1.222): A0U89_RS05575 (WP_070402415.1, 514 aa), A0U89_RS07640 (WP_227004177.1, 245 aa)
Not found in this genome: UbiD (COG0043), UbiX (COG0163), COQ7 (COG2941), COQ4 (COG5031)
